Pyridoxal 5'-phosphate salvage in Nonomuraea longispora

Class: Cofactor metabolism. Proteins placed by automatic annotation (unreviewed entries).

Sub-pathway: pyridoxal 5'-phosphate from pyridoxine 5'-phosphate
Step 1 of 1: pyridoxal 5'-phosphate synthase (EC 1.4.3.5). Genes: pdxH (E1267_32865, A0A4R4MXR4)
  pyridoxine 5'-phosphate + O2 = pyridoxal 5'-phosphate + H2O2 [RHEA:15149]
  pyridoxamine 5'-phosphate + O2 + H2O = pyridoxal 5'-phosphate + H2O2 + NH4(+) [RHEA:15817]
